Chorismate biosynthesis in Thiogranum longum

Class: Metabolic intermediate biosynthesis. Proteins placed by automatic annotation (unreviewed entries).

Sub-pathway: chorismate from D-erythrose 4-phosphate and phosphoenolpyruvate
Step 1 of 7: 3-deoxy-7-phosphoheptulonate synthase (EC 2.5.1.54). Genes: DFR30_1401 (A0A4R1H9Z5)
  D-erythrose 4-phosphate + phosphoenolpyruvate + H2O = 7-phospho-2-dehydro-3-deoxy-D-arabino-heptonate + phosphate [RHEA:14717]
Step 2 of 7: 3-dehydroquinate synthase (EC 4.2.3.4). Genes: aroB (DFR30_0232, A0A4R1HIH6)
  7-phospho-2-dehydro-3-deoxy-D-arabino-heptonate = 3-dehydroquinate + phosphate [RHEA:21968]
Step 3 of 7: 3-dehydroquinate dehydratase (EC 4.2.1.10). Genes: aroQ (DFR30_2691, A0A4R1HGH5)
  3-dehydroquinate = 3-dehydroshikimate + H2O [RHEA:21096]
Step 4 of 7: shikimate dehydrogenase (NADP(+)) (EC 1.1.1.25). Genes: aroE (DFR30_0023, A0A4R1H521)
  shikimate + NADP(+) = 3-dehydroshikimate + NADPH + H(+) [RHEA:17737]
Step 5 of 7: shikimate kinase (EC 2.7.1.71). Genes: aroK (DFR30_0233, A0A4R1H970)
  shikimate + ATP = 3-phosphoshikimate + ADP + H(+) [RHEA:13121]
Step 6 of 7: 3-phosphoshikimate 1-carboxyvinyltransferase (EC 2.5.1.19). Genes: aroA (DFR30_1348, A0A4R1HFF5)
  3-phosphoshikimate + phosphoenolpyruvate = 5-O-(1-carboxyvinyl)-3-phosphoshikimate + phosphate [RHEA:21256]
Step 7 of 7: chorismate synthase (EC 4.2.3.5). Genes: aroC (DFR30_2068, A0A4R1HA34)
  5-O-(1-carboxyvinyl)-3-phosphoshikimate = chorismate + phosphate [RHEA:21020]
